# Protein biosynthesis > ribosome biogenesis > rRNA biosynthesis > post-transcriptional rRNA modification > methylation > rRNA adenosine dimethylase (DIM1A)

Organism: Selaginella moellendorffii
Source: MapMan bin assignment (PLAZA 5.0)

Genes assigned to this bin (1):
- SMO236G0014

Identifier: 17.1.1.2.1.1
Parent bin: Protein biosynthesis > ribosome biogenesis > rRNA biosynthesis > post-transcriptional rRNA modification > methylation
